Coenzyme F0 biosynthesis in Streptomyces violaceusniger

Class: Cofactor biosynthesis. Proteins placed by automatic annotation (unreviewed entries).

Member: 5-amino-6-(D-ribitylamino)uracil--L-tyrosine 4-hydroxyphenyl transferase (EC 2.5.1.147); 7,8-didemethyl-8-hydroxy-5-deazariboflavin synthase (EC 4.3.1.32). Genes: fbiC (SVIO_064630, A0A4D4L9Y4)
  5-amino-6-(D-ribitylamino)uracil + L-tyrosine + S-adenosyl-L-methionine = 5-amino-5-(4-hydroxybenzyl)-6-(D-ribitylimino)-5,6-dihydrouracil + 2-iminoacetate + 5'-deoxyadenosine + L-methionine + H(+) [RHEA:55200]
  5-amino-5-(4-hydroxybenzyl)-6-(D-ribitylimino)-5,6-dihydrouracil + S-adenosyl-L-methionine = 7,8-didemethyl-8-hydroxy-5-deazariboflavin + 5'-deoxyadenosine + L-methionine + NH4(+) + H(+) [RHEA:55204]
